Organism: Macrostomum lignano. Proteins placed by automatic annotation (unreviewed entries).

Other members. Genes: A0A1I8G0A2, A0A1I8HEX4, BOX15_Mlig018128g1 (A0A267FGU0), BOX15_Mlig026457g1 (A0A267GUW7)

Pathway: fatty acid metabolism (lipid metabolism) in Macrostomum lignano.
